Sec pathway in Tessaracoccus flavescens SST-39T

Genome GCF_001998865.1 (Actinomycetota); 6 of 9 orthologous groups present.

- SecA, Preprotein translocase subunit SecA (COG0653): BW733_RS00020 (WP_077346786.1, 928 aa)
- SecE, Preprotein translocase subunit SecE (COG0690): BW733_RS19220 (WP_237268283.1, 199 aa)
- SecY, Preprotein translocase subunit SecY (COG0201): BW733_RS02920 (WP_077347749.1, 437 aa)
- Srp, Signal recognition particle GTPase Srp/Ffh (COG0541): BW733_RS14255 (WP_077351502.1, 507 aa)
- FtsY, Signal recognition particle GTPase FtsY (COG0552): BW733_RS14230 (WP_237268212.1, 405 aa)
- YidC, Membrane protein insertase Oxa1/YidC/SpoIIIJ (COG0706): BW733_RS07680 (WP_152024825.1, 360 aa)
Not found in this genome: SecB (COG1952), SecG (COG1314), Oxa1 (COG1422)
